Carbohydrate-active enzymes of one genome, by CAZy family (locus or protein name [GenBank protein]).
Glycoside Hydrolases (GH) in 13 proteins; GlycosylTransferases (GT) in 21 proteins; Polysaccharide Lyases (PL) in 1 proteins; Carbohydrate Esterases (CE) in 2 proteins; Carbohydrate-Binding Modules (CBM) in 4 proteins

GH1 (2): B7473_13745 [AUJ55643.1]; B7473_02450 [AUJ53587.1]
GH13 (2): B7473_03165 [AUJ53716.1]; B7473_08095 [AUJ54616.1]
GH32 (1): B7473_13435 [AUJ55587.1]
GH73 (5): B7473_05395 [AUJ54120.1]; B7473_07030 [AUJ54419.1]; B7473_01835 [AUJ55728.1]; B7473_10555 [AUJ55063.1]; B7473_09185 [AUJ54815.1]
GH170 (1): B7473_08480 [AUJ55777.1]
GHnc (2): B7473_11315 [AUJ55209.1]; B7473_00360 [AUJ53206.1]
GT2 (5): B7473_12055 [AUJ55344.1]; B7473_00395 [AUJ53212.1]; B7473_09780 [AUJ54918.1]; B7473_13790 [AUJ55651.1]; B7473_06920 [AUJ54397.1]
GT4 (8): B7473_06270 [AUJ54278.1]; B7473_09340 [AUJ54841.1]; B7473_07010 [AUJ54415.1]; B7473_02920 [AUJ53671.1]; B7473_09090 (fragment) [AUJ54797.1]; B7473_08635 [AUJ54711.1]; B7473_09335 [AUJ54840.1]; B7473_08650 [AUJ54714.1]
GT8 (1): B7473_07015 [AUJ54416.1]
GT26 (1): B7473_09760 [AUJ54914.1]
GT28 (1): B7473_08980 [AUJ54779.1]
GT51 (3): B7473_05645 [AUJ54165.1]; B7473_11595 [AUJ55259.1]; B7473_02880 [AUJ53663.1]
GT119 (2): B7473_12355 [AUJ55402.1]; B7473_11385 [AUJ55221.1]
PL8 (1): B7473_02375 [AUJ53573.1]
CE4 (1): B7473_06910 [AUJ54395.1]
CE9 (1): B7473_12070 [AUJ55347.1]
CBM50 (2): B7473_10085 [AUJ54974.1]; B7473_03045 [AUJ53692.1]
CBM50+CBM50 (1): B7473_09910 [AUJ54943.1]
CBM50+CBM50+CBM50 (1): B7473_08040 [AUJ54606.1]

Name of this entry: Staphylococcus aureus K17.